Dimethylallyl diphosphate biosynthesis in Erwinia typographi

Class: Isoprenoid biosynthesis. Proteins placed by automatic annotation (unreviewed entries).

Sub-pathway: dimethylallyl diphosphate from (2E)-4-hydroxy-3-methylbutenyl diphosphate
Step 1 of 1: 4-hydroxy-3-methylbut-2-enyl diphosphate reductase (EC 1.17.7.4). Genes: ispH (NG99_21890, A0A0A3YSA3)
  dimethylallyl diphosphate + 2 oxidized [2Fe-2S]-[ferredoxin] + H2O = (2E)-4-hydroxy-3-methylbut-2-enyl diphosphate + 2 reduced [2Fe-2S]-[ferredoxin] + 2 H(+) [RHEA:24825]
  isopentenyl diphosphate + 2 oxidized [2Fe-2S]-[ferredoxin] + H2O = (2E)-4-hydroxy-3-methylbut-2-enyl diphosphate + 2 reduced [2Fe-2S]-[ferredoxin] + 2 H(+) [RHEA:24488]

Sub-pathway: dimethylallyl diphosphate from isopentenyl diphosphate
Step 1 of 1: isopentenyl-diphosphate Delta-isomerase (EC 5.3.3.2). Genes: idi (NG99_19230, A0A0A3YVB4)
  isopentenyl diphosphate = dimethylallyl diphosphate [RHEA:23284]
